# alpha-Linolenic acid metabolism - Serratia surfactantfaciens
KEGG pathway ssur00592
Organism: Serratia surfactantfaciens (Prokaryotes > Bacteria > Enterobacteria > Serratia)
Genes are placed on KEGG's reference pathway by orthology. The organism may not use every step.
Only part of this genome's gene assignments is listed here.
Class: Metabolism > Lipid metabolism

Reactions
* 3-Oxo-OPC8-CoA => OPC6-CoA. OPC6-CoA + Acetyl-CoA <=> CoA + 3-Oxo-OPC8-CoA (R07891, EC 2.3.1.16). Catalysed by acetyl-CoA acyltransferase: ATE40_014055, fadA (ATE40_022025).
* 3-Oxo-OPC6-CoA => OPC4-CoA. OPC4-CoA + Acetyl-CoA <=> CoA + 3-Oxo-OPC6-CoA (R07895, EC 2.3.1.16). Catalysed by acetyl-CoA acyltransferase: ATE40_014055, fadA.
* 3-Oxo-OPC4-CoA => (+)-7-Isojasmonic acid CoA. (+)-7-Isojasmonic acid CoA + Acetyl-CoA <=> CoA + 3-Oxo-OPC4-CoA (R07899, EC 2.3.1.16). Catalysed by acetyl-CoA acyltransferase: ATE40_014055, fadA.
